A KEGG organism pathway
Organism: Pseudomonas oryzihabitans PRS08-11306 (Prokaryotes > Bacteria > other Gammaproteobacteria > Pseudomonas)
The steps and any description are KEGG's general ones. This genome's genes are matched to them by orthology.

## Reaction sequence 1
(1) L-Aspartate => Iminoaspartate. L-Aspartate + Oxygen <=> Iminoaspartate + Hydrogen peroxide (R00481, EC 1.4.3.16). Catalysed by L-aspartate oxidase: BJP27_19150.
(2) Iminoaspartate => Quinolinate. Quinolinate + 2 H2O + Orthophosphate <=> Iminoaspartate + Glycerone phosphate (R04292, EC 2.5.1.72). Catalysed by quinolinate synthase: BJP27_23330.
(3) Quinolinate => Nicotinate D-ribonucleotide. Nicotinate D-ribonucleotide + Diphosphate + CO2 <=> Quinolinate + 5-Phospho-alpha-D-ribose 1-diphosphate (R03348, EC 2.4.2.19). Catalysed by nicotinate-nucleotide pyrophosphorylase (carboxylating): BJP27_08735.
(4) Nicotinate D-ribonucleotide <=> Deamino-NAD+. ATP + Nicotinate D-ribonucleotide <=> Diphosphate + Deamino-NAD+ (R03005, EC 2.7.7.18). Catalysed by nicotinate-nucleotide adenylyltransferase: BJP27_19930.
(5) Deamino-NAD+ => NAD+. ATP + Deamino-NAD+ + Ammonia <=> AMP + Diphosphate + NAD+ (R00189, EC 6.3.1.5). Catalysed by NAD+ synthase: BJP27_01325. Alternatively: ATP + Deamino-NAD+ + L-Glutamine + H2O <=> AMP + Diphosphate + NAD+ + L-Glutamate (R00257, EC 6.3.5.1). Catalysed by NAD+ synthase (glutamine-hydrolysing): BJP27_09630.

## Further reactions
* Nicotinate => 6-Hydroxynicotinate. Nicotinate + H2O + 2 Ferricytochrome <=> 6-Hydroxynicotinate + 2 Ferrocytochrome + 2 H+ (R09473, EC 1.17.2.1). Catalysed by nicotinate dehydrogenase subunit A: BJP27_21875; nicotinate dehydrogenase subunit B: BJP27_21880.
* Succinate semialdehyde => Succinate. Succinate semialdehyde + NAD+ + H2O <=> Succinate + NADH + H+ (R00713, EC 1.2.1.16). Catalysed by succinate-semialdehyde dehydrogenase / glutarate-semialdehyde dehydrogenase: gabD (BJP27_01865), BJP27_05670, BJP27_09920.
* Succinate semialdehyde => Succinate. Succinate semialdehyde + NADP+ + H2O <=> Succinate + NADPH + H+ (R00714, EC 1.2.1.16, 1.2.1.79). Catalysed by succinate-semialdehyde dehydrogenase / glutarate-semialdehyde dehydrogenase: gabD, BJP27_05670, BJP27_09920.
* Nicotinate D-ribonucleotide <=> Nicotinate. Nicotinate D-ribonucleotide + Diphosphate + ADP + Orthophosphate <=> Nicotinate + 5-Phospho-alpha-D-ribose 1-diphosphate + ATP + H2O + H+ (R01724, EC 6.3.4.21). Catalysed by nicotinate phosphoribosyltransferase: BJP27_18865.
* Nicotinate D-ribonucleotide => Nicotinate D-ribonucleoside. Nicotinate D-ribonucleotide + H2O <=> Nicotinate D-ribonucleoside + Orthophosphate (R03346, EC 3.1.3.5). Catalysed by 5'/3'-nucleotidase: BJP27_21010.
* Deamino-NAD+ => Nicotinate D-ribonucleotide. Deamino-NAD+ + H2O <=> AMP + Nicotinate D-ribonucleotide (R03004, EC 3.6.1.22, 3.6.1.9). Catalysed by NAD+ diphosphatase: BJP27_02275; nucleoside triphosphate diphosphatase: BJP27_04830.
* Nicotinamide => Nicotinate. Nicotinamide + H2O <=> Nicotinate + Ammonia (R01268, EC 3.5.1.19). Catalysed by nicotinamidase/pyrazinamidase: BJP27_17380.
* NAD+ => Nicotinamide D-ribonucleotide. NAD+ + H2O <=> AMP + Nicotinamide D-ribonucleotide (R00103, EC 3.6.1.22, 3.6.1.9). Catalysed by NAD+ diphosphatase: BJP27_02275; nucleoside triphosphate diphosphatase: BJP27_04830.
* Nicotinamide D-ribonucleotide <=> NAD+. ATP + Nicotinamide D-ribonucleotide <=> Diphosphate + NAD+ (R00137, EC 2.7.7.18). Catalysed by nicotinate-nucleotide adenylyltransferase: BJP27_19930.
* NAD+ => NADP+. ATP + NAD+ <=> ADP + NADP+ (R00104, EC 2.7.1.23). Catalysed by NAD+ kinase: BJP27_04655.
* NAD+ <=> NADP+. NADPH + NAD+ <=> NADP+ + NADH (R00112, EC 1.6.1.1). Catalysed by NAD(P) transhydrogenase: BJP27_08230.
* NAD+ => Nicotinamide. NAD+ + Histone N6-acetyl-L-lysine + H2O <=> Nicotinamide + Histone-L-lysine + O-Acetyl-ADP-ribose + H+ (R10633, EC 2.3.1.286). Catalysed by NAD-dependent protein deacetylase/lipoamidase: BJP27_19385, BJP27_21850.
* NAD+ => Nicotinamide. NAD+ + Protein N6-acetyl-L-lysine + H2O <=> Nicotinamide + Protein lysine + O-Acetyl-ADP-ribose + H+ (R10634, EC 2.3.1.286). Catalysed by NAD-dependent protein deacetylase/lipoamidase: BJP27_19385, BJP27_21850.
* Nicotinamide D-ribonucleotide => Nicotinate D-ribonucleotide. Nicotinamide D-ribonucleotide + H2O <=> Nicotinate D-ribonucleotide + Ammonia (R02322, EC 3.5.1.42). Catalysed by nicotinamide-nucleotide amidase: BJP27_21075.
* Nicotinamide D-ribonucleotide => Nicotinamide-beta-riboside. Nicotinamide D-ribonucleotide + H2O <=> Nicotinamide-beta-riboside + Orthophosphate (R02323, EC 3.1.3.5). Catalysed by 5'/3'-nucleotidase: BJP27_21010.

Name of this pathway: Nicotinate and nicotinamide metabolism - Pseudomonas oryzihabitans PRS08-11306
KEGG pathway ppsl00760
Class: Metabolism > Metabolism of cofactors and vitamins

## Modules complete in this genome
* NAD biosynthesis, aspartate => quinolinate => NAD (M00115)
